A KEGG organism pathway
Organism: Lysinibacillus sphaericus (Prokaryotes > Bacteria > Bacilli > Lysinibacillus)
Projected from a reference pathway through KEGG orthologs, so not all of it need apply to this organism.

## Reaction sequence 1
Step 1: GTP => 2,5-Diamino-6-(5-phospho-D-ribosylamino)pyrimidin-4(3H)-one. GTP + 4 H2O <=> Formate + 2,5-Diamino-6-(5-phospho-D-ribosylamino)pyrimidin-4(3H)-one + 2 Orthophosphate (R00425, EC 3.5.4.25). Catalysed by GTP cyclohydrolase II: Bsph_1750.
Step 2: 2,5-Diamino-6-(5-phospho-D-ribosylamino)pyrimidin-4(3H)-one => 5-Amino-6-(5'-phosphoribosylamino)uracil. 2,5-Diamino-6-(5-phospho-D-ribosylamino)pyrimidin-4(3H)-one + H2O <=> 5-Amino-6-(5'-phosphoribosylamino)uracil + Ammonia (R03459, EC 3.5.4.26). Catalysed by diaminohydroxyphosphoribosylaminopyrimidine deaminase / 5-amino-6-(5-phosphoribosylamino)uracil reductase: ribD (Bsph_1751).
Step 3: 5-Amino-6-(5'-phosphoribosylamino)uracil => 5-Amino-6-(5'-phospho-D-ribitylamino)uracil. 5-Amino-6-(5'-phospho-D-ribitylamino)uracil + NADP+ <=> 5-Amino-6-(5'-phosphoribosylamino)uracil + NADPH + H+ (R03458, EC 1.1.1.193). Catalysed by diaminohydroxyphosphoribosylaminopyrimidine deaminase / 5-amino-6-(5-phosphoribosylamino)uracil reductase: ribD.
Step 4: 5-Amino-6-(5'-phospho-D-ribitylamino)uracil => 5-Amino-6-(1-D-ribitylamino)uracil. 5-Amino-6-(5'-phospho-D-ribitylamino)uracil + H2O <=> 5-Amino-6-(1-D-ribitylamino)uracil + Orthophosphate (R07280, EC 3.1.3.104). Catalysed by 5-amino-6-(5-phospho-D-ribitylamino)uracil phosphatase: yitU (Bsph_1206).
Step 5: New starting compound: D-Ribulose 5-phosphate => L-3,4-Dihydroxybutan-2-one 4-phosphate. D-Ribulose 5-phosphate <=> L-3,4-Dihydroxybutan-2-one 4-phosphate + Formate (R07281, EC 4.1.99.12). Catalysed by 3,4-dihydroxy 2-butanone 4-phosphate synthase: ribAB (Bsph_2044).
Step 6: 5-Amino-6-(1-D-ribitylamino)uracil + L-3,4-Dihydroxybutan-2-one 4-phosphate => 6,7-Dimethyl-8-(D-ribityl)lumazine. 5-Amino-6-(1-D-ribitylamino)uracil + L-3,4-Dihydroxybutan-2-one 4-phosphate <=> 6,7-Dimethyl-8-(D-ribityl)lumazine + 2 H2O + Orthophosphate (R04457, EC 2.5.1.78). Catalysed by 6,7-dimethyl-8-ribityllumazine synthase: Bsph_2045.
Step 7: 6,7-Dimethyl-8-(D-ribityl)lumazine => Riboflavin. 2 6,7-Dimethyl-8-(D-ribityl)lumazine <=> Riboflavin + 5-Amino-6-(1-D-ribitylamino)uracil (R00066, EC 2.5.1.9). Catalysed by riboflavin synthase: Bsph_2043.
Step 8: Riboflavin => FMN. ATP + Riboflavin <=> ADP + FMN (R00549, EC 2.7.1.26). Catalysed by riboflavin kinase / FMN adenylyltransferase: ribC (Bsph_1602).
Step 9: FMN => FAD. ATP + FMN <=> Diphosphate + FAD (R00161, EC 2.7.7.2). Catalysed by riboflavin kinase / FMN adenylyltransferase: ribC.

## Further reactions
Reduced FMN => Dimethylbenzimidazole. Reduced FMN + Oxygen <=> Dimethylbenzimidazole + D-Erythrose 4-phosphate + H2O (R09083, EC 1.13.11.79). Catalysed by 5,6-dimethylbenzimidazole synthase: Bsph_2918.
FMN => Reduced FMN. Reduced FMN + NADP+ <=> FMN + NADPH + H+ (R05706, EC 1.5.1.38). Catalysed by FMN reductase: Bsph_0886, Bsph_1278, Bsph_3422; FMN reductase (NADPH): Bsph_0836.
Dimethylallyl diphosphate => Dimethylallyl phosphate. Dimethylallyl diphosphate + H2O <=> Dimethylallyl phosphate + Orthophosphate (R12896, EC 3.6.1.-). Catalysed by ADP-ribose diphosphatase: Bsph_1706.
Prenol => Dimethylallyl phosphate. Prenol + ATP <=> Dimethylallyl phosphate + ADP (R12897, EC 2.7.1.-). Catalysed by hydroxyethylthiazole kinase: Bsph_4147.

Name of this pathway: Riboflavin metabolism - Lysinibacillus sphaericus
KEGG pathway lsp00740
Class: Metabolism > Metabolism of cofactors and vitamins

## Modules complete in this genome
Riboflavin biosynthesis, plants and bacteria, GTP => riboflavin/FMN/FAD (M00125)
